Organism: Canis familiaris

Inferred computationally, by protein orthology, from the curated human pathway; names of forms and residue numbers follow that pathway's proteins.

Steps, following the curated links (steps without a link are placed after those that make their inputs):

Reaction 1: ALOX15 oxidises DHA to 17(S)-Hp-DHA
Equation: DHA + O2 => 17(S)-Hp-DHA
Takes place in: cytosol
Catalysed by: ALOX15, arachidonate 15-lipoxygenase activity (EC 1.13.11.33)
Where:
  DHA = (4Z,7Z,10Z,13Z,16Z,19Z)-docosahexaenoate
  17(S)-Hp-DHA = (4Z,7Z,10Z,13Z,15E,17S,19Z)-17-hydroperoxydocosahexaenoate
Evidence (PubMed): 2147774, 25713027, 12590139
Followed by: step 2
Leads on, in another pathway, to: GPX4-2 reduces 17(S)-Hp-DHA to 17(S)-HDHA; ALOX15 oxidises 17(S)-Hp-DHA to PDX

Reaction 2: ALOX15 dehydrogenates 17(S)-Hp-DHA to 16S,17S-epoxy-DHA
Equation: 17(S)-Hp-DHA + NADP+ => 16S,17S-epoxy-DHA + NADPH
Takes place in: cytosol
Catalysed by: ALOX15, arachidonate 15-lipoxygenase activity (EC 1.13.11.33)
Where:
  16S,17S-epoxy-DHA = (16S,17S)-epoxy-(4Z,7Z,10Z,12E,14E,19Z)-docosahexaenoate
Evidence (PubMed): 26580578, 17055291, 25713027, 16424216, 12590139, 26878209
Leads on, in another pathway, to: LTA4H:Zn2+ hydrolyses 16S,17S-epoxy-DHA to (N)PD1

Reaction 3: ALOX12:Fe2+ oxidises DHA to 14(S)-Hp-DHA
Equation: DHA + O2 => 14(S)-Hp-DHA
Takes place in: cytosol
Catalysed by: ALOX12:Fe2+, oxidoreductase activity, acting on single donors with incorporation of molecular oxygen, incorporation of two atoms of oxygen (EC 1.13.11)
Where:
  14(S)-Hp-DHA = (4Z,8E,10Z,12E,14S,16Z,19Z)-14-hydroperoxydocosahexaenoate
  ALOX12:Fe2+ = complex of ALOX12, Fe2+
Evidence (PubMed): 19103881, 17476353, 27791009, 25036362
Followed by: step 4
Leads on, in another pathway, to: ALOX5 oxidises 14(S)-Hp-DHA to 7(S),14(S)-diHp-DHA

Reaction 4: ALOX12:Fe2+ dehydrogenates 14(S)-Hp-DHA to 13(S),14(S)-epoxy-DHA
Equation: NADP+ + 14(S)-Hp-DHA => 13(S),14(S)-epoxy-DHA + NADPH
Takes place in: cytosol
Catalysed by: ALOX12:Fe2+, arachidonate 12(S)-lipoxygenase activity (EC 1.13.11.31)
Where:
  13(S),14(S)-epoxy-DHA = (13S,14S)-epoxy-(4Z,7Z,9E,11E,16Z,19Z)-docosahexaenoate
Evidence (PubMed): 19103881, 27791009, 25036362, 23504711
Leads on, in another pathway, to: GSTM4 dimer transfers GSH to 13(S),14(S)-epoxy-DHA to form MCTR1

Reaction 5: Ac-PTGS2 dimer oxidises DHA to 17(R)-Hp-DHA
Equation: DHA + O2 => 17(R)-Hp-DHA
Takes place in: cytosol
Catalysed by: Ac-PTGS2 dimer [endoplasmic reticulum membrane], oxidoreductase activity, acting on single donors with incorporation of molecular oxygen (active unit: O-acetyl-L-serine-PTGS2) (EC 1.13)
Where:
  17(R)-Hp-DHA = (4Z,7Z,10Z,13Z,15E,17R,19Z)-17-hydroperoxydocosahexaenoic acid
  Ac-PTGS2 dimer = complex of heme b, PTGS2, O-acetyl-L-serine-PTGS2
  O-acetyl-L-serine-PTGS2: with O-acetyl-L-serine at 516
Evidence (PubMed): 26859324, 25139562, 17244615, 23786234, 12391014
Follows, from another pathway: ASA- acetylates PTGS2
Leads on, in another pathway, to: GPX4-2 reduces 17(R)-Hp-DHA to 17(R)-HDHA; ALOX15 dehydrogenates 17(R)-Hp-DHA to 17R(16)-epoxy-DHA

Participating genes (sub-pathways included) (16): ALOX12, ALOX15, ALOX5, CYP2D15, CYP2E1, CYP3A12, CYP3A26, EPHX2, GPX4, HPGD, LOC119868939, LOC119876349, LOC479912, LTA4H, LTC4S, PTGS2

Pathway: Biosynthesis of DHA-derived SPMs
Reactome R-CFA-9018677; GO: long-chain fatty acid biosynthetic process (GO:0042759)

Part of: Biosynthesis of specialized proresolving mediators (SPMs)
Sub-pathways:
- Biosynthesis of maresins
- Biosynthesis of protectins
- Biosynthesis of aspirin-triggered D-series resolvins
- Biosynthesis of D-series resolvins
- Biosynthesis of DHA-derived sulfido conjugates

Evidence (PubMed): 21766791, 19050288, 28694914, 12391014, 25359497